MapMan bin: Protein modification > cysteine disulfide formation
Species: Triticum aestivum
Database: MapMan bin assignment (PLAZA 5.0)
Identifier: 18.12
Parent bin: Protein modification
Child terms with annotated genes: Protein modification > cysteine disulfide formation > endoplasmic reticulum (32); Protein modification > cysteine disulfide formation > chloroplast (7); Protein modification > cysteine disulfide formation > mitochondrion (6); Protein modification > cysteine disulfide formation > apoplast (3)

Protein modification > cysteine disulfide formation > endoplasmic reticulum (32):
- LOC100037546 (protein disulfide-isomerase-like)
- LOC100682434 (protein disulfide isomerase-like 2-1)
- LOC100682435 (protein disulfide isomerase-like 5-3)
- LOC100682509 (protein disulfide isomerase-like 1-4)
- LOC100682510 (protein disulfide isomerase-like 5-2)
- LOC100682524 (protein disulfide isomerase-like 1-5)
- LOC100859935 (protein disulfide isomerase-like 2-3)
- LOC123045507 (protein disulfide isomerase-like 1-2)
- LOC123053335 (protein disulfide isomerase-like 5-2)
- LOC123053360 (protein disulfide isomerase-like 1-2)
- LOC123072438 (protein disulfide isomerase-like 1-4)
- LOC123085553 (protein disulfide isomerase-like 5-1)
- LOC123091009 (endoplasmic reticulum oxidoreductin-1)
- LOC123092490 (protein disulfide isomerase-like 5-1)
- LOC123096018 (endoplasmic reticulum oxidoreductin-1)
- LOC123097804 (protein disulfide isomerase-like 5-1)
- LOC123103935 (protein disulfide isomerase-like 2-3)
- LOC123113502 (protein disulfide isomerase-like 2-1)
- LOC123121705 (protein disulfide isomerase-like 2-3)
- LOC123131554 (protein disulfide isomerase-like 1-4)
- LOC123131559 (protein disulfide isomerase-like 1-4)
- LOC123133053 (protein disulfide isomerase-like 1-4)
- LOC123137571 (protein disulfide isomerase-like 5-3)
- LOC123142901 (protein disulfide isomerase-like 1-4)
- LOC123144905 (protein disulfide isomerase-like 5-3)
- LOC123157858 (protein disulfide isomerase-like 1-5)
- LOC123166239 (protein disulfide isomerase-like 1-5)
- LOC123189238 (protein disulfide isomerase-like 5-2)
- LOC123189263 (protein disulfide isomerase-like 1-2)
- LOC123191861 (protein disulfide isomerase-like 2-1)
- LOC542858 (protein disulfide-isomerase-like)
- TraesCS4A03G0658200

Protein modification > cysteine disulfide formation > chloroplast (7):
- LOC123092754 (protein SPA, chloroplastic)
- LOC123093609 (thiol-disulfide oxidoreductase LTO1)
- LOC123098048 (protein SPA, chloroplastic)
- LOC123098880 (thiol-disulfide oxidoreductase LTO1)
- LOC123108305 (thiol-disulfide oxidoreductase LTO1)
- LOC123121736 (protein disulfide-isomerase SCO2)
- TraesCS4A03G0164800

Protein modification > cysteine disulfide formation > mitochondrion (6):
LOC123046056, LOC123093056, LOC123085009, LOC123189836, LOC123053942, LOC123098338

Protein modification > cysteine disulfide formation > apoplast (3):
- LOC123066780 (sulfhydryl oxidase 1)
- LOC123144260 (sulfhydryl oxidase 1)
- LOC123182951 (sulfhydryl oxidase 1)
